Organism: Sulfurospirillum diekertiae. Proteins placed by automatic annotation (unreviewed entries).

Sub-pathway: CMP-3-deoxy-D-manno-octulosonate from 3-deoxy-D-manno-octulosonate and CTP
Step 1 of 1: 3-deoxy-manno-octulosonate cytidylyltransferase (EC 2.7.7.38). Genes: kdsB (Sdiek1_1797, A0A1Y0HN04)
  3-deoxy-alpha-D-manno-oct-2-ulosonate + CTP = CMP-3-deoxy-beta-D-manno-octulosonate + diphosphate [RHEA:23448]

Pathway: CMP-3-deoxy-D-manno-octulosonate biosynthesis (nucleotide-sugar biosynthesis) in Sulfurospirillum diekertiae.
